Pathway: beta-Alanine metabolism - Bartonella elizabethae
KEGG pathway bez00410
Organism: Bartonella elizabethae (Prokaryotes > Bacteria > Alphaproteobacteria > Bartonella)
Projected from a reference pathway through KEGG orthologs, so not all of it need apply to this organism.
Class: Metabolism > Metabolism of other amino acids

Reactions
  beta-Alanine => Pantothenate. ATP + (R)-Pantoate + beta-Alanine <=> AMP + Diphosphate + Pantothenate (R02473, EC 6.3.2.1). Catalysed by pantoate--beta-alanine ligase: panC (NCTC12898_00448).
  3-Aminopropanal => beta-Alanine. 3-Aminopropanal + NAD+ + H2O <=> beta-Alanine + NADH + H+ (R00904, EC 1.2.1.3). Catalysed by aldehyde dehydrogenase (NAD+): NCTC12898_00222.
  4-Aminobutyraldehyde => 4-Aminobutanoate. 4-Aminobutyraldehyde + NAD+ + H2O <=> 4-Aminobutanoate + NADH + H+ (R02549, EC 1.2.1.3). Catalysed by aldehyde dehydrogenase (NAD+): NCTC12898_00222.
